# Protein biosynthesis > ribosome biogenesis > small ribosomal subunit (SSU) > SSU proteome > component uS10

Organism: Physcomitrium patens
Source: MapMan bin assignment (MapMan store resource 542)

Genes assigned to this bin (3):
- pp3c14_7180v3.1
- pp3c15_21510v3.1
- pp3c1_21860v3.1

Identifier: 17.1.3.1.14
Parent bin: Protein biosynthesis > ribosome biogenesis > small ribosomal subunit (SSU) > SSU proteome
